# Photosynthesis > photophosphorylation > linear electron flow

Organism: Setaria viridis
Source: MapMan bin assignment (PLAZA 5.0)

Photosynthesis > photophosphorylation > linear electron flow > ferredoxin electron carrier activities (9):
- LOC117836080 (ferredoxin C 2, chloroplastic)
- LOC117837212 (ferredoxin C 1, chloroplastic)
- LOC117840697 (ferredoxin-3, chloroplastic)
- LOC117849522 (ferredoxin-6, chloroplastic)
- LOC117854780 (ferredoxin, root R-B1)
- LOC117859633 (ferredoxin)
- LOC117861535 (ferredoxin)
- LOC117862738 (uncharacterized LOC117862738)
- Sevir.2G100300

Photosynthesis > photophosphorylation > linear electron flow > ferredoxin-NADP reductase (FNR) activity (5):
- LOC117859992 (ferredoxin--NADP reductase, leaf isozyme 1, chloroplastic)
- LOC117863673 (protein THYLAKOID RHODANESE-LIKE, chloroplastic)
- LOC117856147 (vacuolar protein sorting-associated protein 60.1)
- LOC117849888 (ferredoxin--NADP reductase, leaf isozyme 1, chloroplastic)
- LOC140222017 (protein TIC 62, chloroplastic)

Identifier: 1.1.5
Parent bin: Photosynthesis > photophosphorylation
Child terms with annotated genes: Photosynthesis > photophosphorylation > linear electron flow > ferredoxin electron carrier activities (9); Photosynthesis > photophosphorylation > linear electron flow > ferredoxin-NADP reductase (FNR) activity (5)
